Cell division > DNA replication > preinitiation > origin recognition complex > component ORC5
Chenopodium quinoa, MapMan bin assignment (MapMan store resource 546)

Identifier: 13.1.1.1.5
Parent bin: Cell division > DNA replication > preinitiation > origin recognition complex

Genes assigned to this bin (2):
- aur62004371-ra
- aur62022580-ra
